# Cell wall organisation > cellulose > cellulose synthase complex (CSC) > CSC trafficking

Organism: Actinidia chinensis
Source: MapMan bin assignment (PLAZA 5.0)

Cell wall organisation > cellulose > cellulose synthase complex (CSC) > CSC trafficking > regulatory protein (SHOU4) (3):
- Actinidia38804
- Actinidia07543
- Actinidia21880

Cell wall organisation > cellulose > cellulose synthase complex (CSC) > CSC trafficking > regulatory protein (PATROL1) (1):
- Actinidia06224

Identifier: 21.1.1.3
Parent bin: Cell wall organisation > cellulose > cellulose synthase complex (CSC)
Child terms with annotated genes: Cell wall organisation > cellulose > cellulose synthase complex (CSC) > CSC trafficking > regulatory protein (SHOU4) (3); Cell wall organisation > cellulose > cellulose synthase complex (CSC) > CSC trafficking > regulatory protein (PATROL1) (1)
